Organism: Fragaria vesca
Source: MapMan bin assignment (PLAZA 5.0)

Genes assigned to this bin (2):
- FvH4_7g33570
- FvH4_6g21090

MapMan bin: Cell cycle organisation > mitosis and meiosis > metaphase to anaphase transition > Anaphase-Promoting Complex/Cyclosome (APC/C)-dependent ubiquitination > activator protein (CDC20)
Identifier: 13.3.3.1.4
Parent bin: Cell cycle organisation > mitosis and meiosis > metaphase to anaphase transition > Anaphase-Promoting Complex/Cyclosome (APC/C)-dependent ubiquitination
